Organism: Chlamydomonas reinhardtii
Source: MapMan bin assignment (MapMan 3, JGI v5.5)

Genes assigned to this bin (2):
- CHLRE_03g168200v5 (uncharacterized protein)
- CHLRE_03g183200v5 (uncharacterized protein)

MapMan bin: cell > motility > eukaryotes > central pair > C1b
Identifier: 31.6.1.6.2
Parent bin: cell > motility > eukaryotes > central pair
